Organism: Aliikangiella coralliicola. Proteins placed by automatic annotation (unreviewed entries).

Sub-pathway: ppGpp from GDP
Step 1 of 1: guanosine-3',5'-bis(diphosphate) 3'-diphosphatase (EC 3.1.7.2). Genes: spoT (FLL46_04455, A0A545UH51)
  guanosine 3',5'-bis(diphosphate) + H2O = GDP + diphosphate + H(+) [RHEA:14253]

Pathway: ppGpp biosynthesis (purine metabolism) in Aliikangiella coralliicola.
